AGORA2 Paeniclostridium sordellii MGYG HGUT 00157: Pyruvate metabolism
Organism: Paeniclostridium sordellii MGYG HGUT 00157
19 reactions and 22 genes.
Reactions are grouped by the subsystem they have in other AGORA2 strains.

reaction | equation | compartment | EC | gene rule | PMID
AACGLYDH: aldehyde dehydrogenase (aminoacetaldehyde, nad[c]) | Aminoacetaldehyde + H2O + NAD+ <=> Glycine + 2 H+ + NADH | cytoplasm | 1.2.1.3 | Paeniclostridium_sordellii_MGYG_HGUT_00157__.RAST.CDS.320 | -
ACALD: acetaldehyde dehydrogenase (acetylating) | Acetaldehyde + CoA + NAD+ <=> Acetyl-CoA + H+ + NADH | cytoplasm | 1.2.1.10 | Paeniclostridium_sordellii_MGYG_HGUT_00157__.RAST.CDS.1157 | -
ACCOACL: Acetyl-CoA:carbon-dioxide ligase (ADP-forming) | Acetyl-CoA + Carboxybiotin-carboxyl-carrier protein => Holocarboxylase (biotin covalent bound to Lys residue of apoC) + Malonyl-CoA | cytoplasm | 6.4.1.2 | (Paeniclostridium_sordellii_MGYG_HGUT_00157__.RAST.CDS.3017 or Paeniclostridium_sordellii_MGYG_HGUT_00157__.RAST.CDS.3182) and (Paeniclostridium_sordellii_MGYG_HGUT_00157__.RAST.CDS.3181 or Paeniclostridium_sordellii_MGYG_HGUT_00157__.RAST.CDS.3017) | -
POR4: Pyruvate-flavodoxin oxidoreductase (EC 1.2.7.-) | Acetyl-CoA + CO2 + Reduced ferredoxin <=> CoA + Oxidized ferredoxin + H+ + Pyruvate | cytoplasm | 1.2.7.1 | Paeniclostridium_sordellii_MGYG_HGUT_00157__.RAST.CDS.740 or Paeniclostridium_sordellii_MGYG_HGUT_00157__.RAST.CDS.136 | -
LDH_D: D-Lactate Dehydrogenase | D-lactate + NAD+ <=> H+ + NADH + Pyruvate | cytoplasm | 1.1.1.28 | Paeniclostridium_sordellii_MGYG_HGUT_00157__.RAST.CDS.1144 | -
PFL: pyruvate formate lyase | CoA + Pyruvate => Acetyl-CoA + Formate | cytoplasm | 2.3.1.54 | Paeniclostridium_sordellii_MGYG_HGUT_00157__.RAST.CDS.583 or Paeniclostridium_sordellii_MGYG_HGUT_00157__.RAST.CDS.1683 or Paeniclostridium_sordellii_MGYG_HGUT_00157__.RAST.CDS.903 or Paeniclostridium_sordellii_MGYG_HGUT_00157__.RAST.CDS.584 or Paeniclostridium_sordellii_MGYG_HGUT_00157__.RAST.CDS.1682 | -
PTAr: phosphotransacetylase | Acetyl-CoA + phosphate <=> Acetyl phosphate + CoA | cytoplasm | 2.3.1.8 | - | -
ACKr: acetate kinase | Acetate + ATP <=> Acetyl phosphate + ADP | cytoplasm | 2.7.2.1 | Paeniclostridium_sordellii_MGYG_HGUT_00157__.RAST.CDS.51 | -
ALCD19: alcohol dehydrogenase (glycerol) | D-Glyceraldehyde + H+ + NADH <=> Glycerol + NAD+ | cytoplasm | 1.1.1.1 | Paeniclostridium_sordellii_MGYG_HGUT_00157__.RAST.CDS.1157 or Paeniclostridium_sordellii_MGYG_HGUT_00157__.RAST.CDS.2316 | -
ALCD4: alcohol dehydrogenase (butanol) | butanol + NAD+ <=> Butanal + H+ + NADH | cytoplasm | 1.1.1.- | Paeniclostridium_sordellii_MGYG_HGUT_00157__.RAST.CDS.2911 and unknown gene | -
L_LACD: L-Lactate dehydrogenase, irreversible | 2 Ferricytochrome c + L-lactate => 2 Ferrocytochrome C + 2 H+ + Pyruvate | cytoplasm | - | Paeniclostridium_sordellii_MGYG_HGUT_00157__.RAST.CDS.1821 or Paeniclostridium_sordellii_MGYG_HGUT_00157__.RAST.CDS.2601 | -
L_LACD2: L-Lactate dehydrogenase (ubiquinone) | L-lactate + Ubiquinone-8 => Pyruvate + Ubiquinol-8 | cytoplasm | 1.1.2.3 | Paeniclostridium_sordellii_MGYG_HGUT_00157__.RAST.CDS.1821 or Paeniclostridium_sordellii_MGYG_HGUT_00157__.RAST.CDS.2601 | -
L_LACD3: L-Lactate dehydrogenase (menaquinone) | L-lactate + Menaquinone 8 => Menaquinol 8 + Pyruvate | cytoplasm | 1.1.2.3 | Paeniclostridium_sordellii_MGYG_HGUT_00157__.RAST.CDS.1821 or Paeniclostridium_sordellii_MGYG_HGUT_00157__.RAST.CDS.2601 | -
ME2: Malic Enzyme (NADP) | L-malate + NADP+ => CO2 + NADPH + Pyruvate | cytoplasm | 1.1.1.40 | Paeniclostridium_sordellii_MGYG_HGUT_00157__.RAST.CDS.929 | -
MGSA: Methylglyoxal Synthase | Dihydroxyacetone phosphate => methylglyoxal + phosphate | cytoplasm | 4.2.3.3 | Paeniclostridium_sordellii_MGYG_HGUT_00157__.RAST.CDS.766 | -
LGTHL: Lactoylglutathione Lyase | Reduced glutathione + methylglyoxal => (R)-S-lactoylglutathionate(1-) | cytoplasm | 4.4.1.5 | Paeniclostridium_sordellii_MGYG_HGUT_00157__.RAST.CDS.2424 | -
GLYOX: Hydroxyacylglutathione Hydrolase | H2O + (R)-S-lactoylglutathionate(1-) => Reduced glutathione + H+ + D-lactate | cytoplasm | 3.1.2.6 | Paeniclostridium_sordellii_MGYG_HGUT_00157__.RAST.CDS.536 | -
D_LACD: D-Lactate dehydrogenase irreversible | 2 Ferricytochrome c + D-lactate => 2 Ferrocytochrome C + 2 H+ + Pyruvate | cytoplasm | 1.1.2.4, 1.1.2.5 | Paeniclostridium_sordellii_MGYG_HGUT_00157__.RAST.CDS.1144 | -
LDH_D2: D-lactate dehydrogenase | D-lactate + Ubiquinone-8 => Pyruvate + Ubiquinol-8 | cytoplasm | 1.1.2.4 | Paeniclostridium_sordellii_MGYG_HGUT_00157__.RAST.CDS.1144 | -

Genes: Paeniclostridium_sordellii_MGYG_HGUT_00157__.RAST.CDS.320, Paeniclostridium_sordellii_MGYG_HGUT_00157__.RAST.CDS.1157, Paeniclostridium_sordellii_MGYG_HGUT_00157__.RAST.CDS.3017, Paeniclostridium_sordellii_MGYG_HGUT_00157__.RAST.CDS.3182, Paeniclostridium_sordellii_MGYG_HGUT_00157__.RAST.CDS.3181, Paeniclostridium_sordellii_MGYG_HGUT_00157__.RAST.CDS.51, Paeniclostridium_sordellii_MGYG_HGUT_00157__.RAST.CDS.2316, Paeniclostridium_sordellii_MGYG_HGUT_00157__.RAST.CDS.2911, Paeniclostridium_sordellii_MGYG_HGUT_00157__.RAST.CDS.1144, Paeniclostridium_sordellii_MGYG_HGUT_00157__.RAST.CDS.536, Paeniclostridium_sordellii_MGYG_HGUT_00157__.RAST.CDS.2424, Paeniclostridium_sordellii_MGYG_HGUT_00157__.RAST.CDS.1821, Paeniclostridium_sordellii_MGYG_HGUT_00157__.RAST.CDS.2601, Paeniclostridium_sordellii_MGYG_HGUT_00157__.RAST.CDS.929, Paeniclostridium_sordellii_MGYG_HGUT_00157__.RAST.CDS.766, Paeniclostridium_sordellii_MGYG_HGUT_00157__.RAST.CDS.583, Paeniclostridium_sordellii_MGYG_HGUT_00157__.RAST.CDS.1683, Paeniclostridium_sordellii_MGYG_HGUT_00157__.RAST.CDS.903, Paeniclostridium_sordellii_MGYG_HGUT_00157__.RAST.CDS.584, Paeniclostridium_sordellii_MGYG_HGUT_00157__.RAST.CDS.1682, Paeniclostridium_sordellii_MGYG_HGUT_00157__.RAST.CDS.740, Paeniclostridium_sordellii_MGYG_HGUT_00157__.RAST.CDS.136